A KEGG organism pathway
Organism: Nostoc flagelliforme (Prokaryotes > Bacteria > Cyanobacteriota > Nostoc)
Projected from a reference pathway through KEGG orthologs, so not all of it need apply to this organism.

[Reactions]
  1D-myo-Inositol 3-phosphate => myo-Inositol. 1D-myo-Inositol 3-phosphate + H2O <=> myo-Inositol + Orthophosphate (R01187, EC 3.1.3.25). Catalysed by myo-inositol-1(or 4)-monophosphatase: COO91_05663, COO91_06425.
  Inositol 1-phosphate => myo-Inositol. Inositol 1-phosphate + H2O <=> myo-Inositol + Orthophosphate (R01185, EC 3.1.3.25). Catalysed by myo-inositol-1(or 4)-monophosphatase: COO91_05663, COO91_06425.
  Glycerone phosphate => D-Glyceraldehyde 3-phosphate. D-Glyceraldehyde 3-phosphate <=> Glycerone phosphate (R01015, EC 5.3.1.1). Catalysed by triosephosphate isomerase (TIM): COO91_06512.
  myo-Inositol 4-phosphate => myo-Inositol. myo-Inositol 4-phosphate + H2O <=> myo-Inositol + Orthophosphate (R01186, EC 3.1.3.25). Catalysed by myo-inositol-1(or 4)-monophosphatase: COO91_05663, COO91_06425.
  Phytic acid => D-myo-Inositol 1,2,4,5,6-pentakisphosphate. Phytic acid + H2O <=> D-myo-Inositol 1,2,4,5,6-pentakisphosphate + Orthophosphate (R03371, EC 3.1.3.8). Catalysed by 3-phytase: COO91_00480.

[Other genes on the map]
  COO91_01673: myo-inositol-1

This pathway is Inositol phosphate metabolism - Nostoc flagelliforme.
KEGG pathway nfl00562
Class: Metabolism > Carbohydrate metabolism
